MapMan bin: Cytoskeleton organisation > microtubular network > Kinesin microtubule-based motor protein activities > motor protein (Kinesin-10)
Species: Avicennia marina
Database: MapMan bin assignment (PLAZA 5.0)
Identifier: 20.1.3.9
Parent bin: Cytoskeleton organisation > microtubular network > Kinesin microtubule-based motor protein activities

Genes assigned to this bin (3):
- MSTRG.19083
- MSTRG.27105
- MSTRG.4146
